EMBL GEMs Catenovulum maritimum Q1: Carbohydrates and related molecules
Organism: Catenovulum maritimum Q1
4 reactions and 3 genes.
The model file names no subsystems; reactions are grouped by the subsystem or pathway that their identifiers have in BiGG, VMH, KEGG or MetaCyc, so a group may be only a fragment of its pathway.

1. Alpha amylase, EC 3.2.1.1
   Starch => Dextrin  (extracellular space)
   Genes: WP_048688747.1

2. Aldehyde dehydrogenase  propanal  NAD
   H2O + NAD+ + Propanal => 2 H+ + NADH + Propionate (n-C3:0)  (cytosol)
   Genes: WP_048693921.1

3. Inositol catabolic reactions  lumped
   ATP + 2-Inosose => ADP + Dihydroxyacetone phosphate + 2 H+ + Malonate semialdehyde  (cytosol)

4. Maltodextrin glucosidase  dextrin
   2 H2O + Dextrin => 2 D-Glucose  (cytosol)
   Genes: WP_048689321.1

Genes: WP_048688747.1, WP_048693921.1, WP_048689321.1